A KEGG organism pathway
Organism: Candidatus Thiothrix singaporensis (Prokaryotes > Bacteria > other Gammaproteobacteria > Thiothrix)
Derived from the reference map by orthology, which does not show that the pathway is active here.

[Interactions and regulation (reference wiring, genes placed by orthology)]
* Orthophosphate is linked to the complex of HZT40_06930 [pstB] + pstA + pstC + pstS group (pstS, HZT40_04395 [pstS], HZT40_10510 [pstS], HZT40_10545 [pstS]) (relation type not given).
* Lipopolysaccharide is linked to the complex of HZT40_00805 [wzt]/HZT40_02290 [wzt]/HZT40_13510 [wzt] + HZT40_00800 [wzm] (relation type not given).
* Spermidine/Putrescine is linked to HZT40_20725 [potD] (relation type not given).
* Fe3+ is linked to the complex of HZT40_14875 [afuC] + HZT40_14870 [afuB] + HZT40_14745 [afuA] (relation type not given).
* Molybdate is linked to the complex of modC + modA (relation type not given).
* L-Amino acid is linked to the complex of HZT40_14130 [aapQ] + HZT40_14135 [aapJ] (relation type not given).
* Lipoprotein is linked to the complex of lolD/HZT40_09620 [lolD] + HZT40_07895 [lolC_E_F]/HZT40_07900 [lolC_E_F] (relation type not given).
* Lipopolysaccharide is linked to the complex of lptB + lptG + lptF (relation type not given).
* Heme is linked to the complex of ccmA + ccsA (relation type not given).
* L-Valine/L-Leucine/L-Isoleucine is linked to the complex of HZT40_02690 [livG]/HZT40_13085 [livG] + HZT40_02685 [livM] + HZT40_02680 [livH] + HZT40_20705 [livK]/HZT40_02675 [livK] (relation type not given).
* Urea is linked to the complex of urtE + urtC + urtB (relation type not given).
* Oligopeptide is linked to the complex of HZT40_04715 [oppF] + HZT40_09615 [oppC] + oppB + HZT40_07765 [oppA] (relation type not given).
* Adenosine/Inosine/Uridine is linked to the complex of HZT40_12635 [bmpA] + HZT40_12640 [nupC] + HZT40_12645 [nupB] (relation type not given).
* Zinc cation is linked to the complex of znuC + HZT40_00270 [znuA] (relation type not given).

[Genes]
* HZT40_14255: sulfate ABC transporter substrate-binding protein [K23163]
* modA (HZT40_03110): molybdate ABC transporter substrate-binding protein [K02020]
* modC (HZT40_03105): molybdenum ABC transporter ATP-binding protein [K02017; EC 7.3.2.5]
* HZT40_14745: Fe(3+) ABC transporter substrate-binding protein [K02012]
* HZT40_14870: iron ABC transporter permease [K02011]
* HZT40_14875: ABC transporter ATP-binding protein [K02010; EC 7.2.2.7]
* HZT40_20725: spermidine/putrescine ABC transporter substrate-binding protein [K11069]
* HZT40_12635: BMP family ABC transporter substrate-binding protein [K07335]
* HZT40_12645: ATP-binding cassette domain-containing protein [K23535]
* HZT40_12640: ABC transporter permease [K23536]
* HZT40_04395: substrate-binding domain-containing protein [K02040]
* pstS (HZT40_06915): phosphate ABC transporter substrate-binding protein PstS [K02040]
* HZT40_10510: substrate-binding domain-containing protein [K02040]
* HZT40_10545: substrate-binding domain-containing protein [K02040]
* pstC (HZT40_13955): phosphate ABC transporter permease subunit PstC [K02037]
* pstA (HZT40_06925): phosphate ABC transporter permease PstA [K02038]
* pstA (HZT40_13960): phosphate ABC transporter permease PstA [K02038]
* HZT40_06930: phosphate ABC transporter ATP-binding protein [K02036; EC 7.3.2.1]
* HZT40_14135: amino acid ABC transporter substrate-binding protein [K09969]
* HZT40_14130: ABC transporter permease subunit [K09970]
* HZT40_20705: ABC transporter substrate-binding protein [K01999]
* HZT40_02675: ABC transporter substrate-binding protein [K01999]
* HZT40_02680: branched-chain amino acid ABC transporter permease [K01997]
* HZT40_02685: branched-chain amino acid ABC transporter permease [K01998]
* HZT40_02690: ABC transporter ATP-binding protein [K01995]
* HZT40_13085: ABC transporter ATP-binding protein [K01995]
* urtB (HZT40_12460): urea ABC transporter permease subunit UrtB [K11960]
* urtC (HZT40_12465): urea ABC transporter permease subunit UrtC [K11961, K11962]
* urtE (HZT40_12470): urea ABC transporter ATP-binding subunit UrtE [K11963]
* HZT40_07765: peptide ABC transporter substrate-binding protein [K15580]
* oppB (HZT40_09610): oligopeptide ABC transporter permease OppB [K15581]
* HZT40_09615: ABC transporter permease subunit [K15582]
* HZT40_04715: ATP-binding cassette domain-containing protein [K10823]
* HZT40_00270: zinc ABC transporter substrate-binding protein [K09815]
* znuC (HZT40_00275): zinc ABC transporter ATP-binding protein ZnuC [K09817; EC 7.2.2.20]
* HZT40_00800: ABC transporter permease [K09690]
* HZT40_00805: ABC transporter ATP-binding protein [K09691; EC 7.5.2.14]
* HZT40_02290: ABC transporter ATP-binding protein [K09691; EC 7.5.2.14]
* HZT40_13510: ATP-binding cassette domain-containing protein [K09691; EC 7.5.2.14]
* HZT40_07895: lipoprotein-releasing ABC transporter permease subunit [K09808]
* HZT40_07900: lipoprotein-releasing ABC transporter permease subunit [K09808]
* lolD (HZT40_07890): lipoprotein-releasing ABC transporter ATP-binding protein LolD [K09810; EC 7.6.2.-]
* HZT40_09620: ATP-binding cassette domain-containing protein [K09810; EC 7.6.2.-]
* ccsA (HZT40_16580): cytochrome c biogenesis protein CcsA [K02195]
* ccmA (HZT40_16585): cytochrome c biogenesis heme-transporting ATPase CcmA [K02194]
* lptF (HZT40_13390): LPS export ABC transporter permease LptF [K07091]
* lptG (HZT40_13395): LPS export ABC transporter permease LptG [K11720]
* lptB (HZT40_03710): LPS export ABC transporter ATP-binding protein [K06861; EC 7.5.2.5]
* HZT40_02520: cell division protein FtsX [K09811]
* msbA (HZT40_13915): lipid A export permease/ATP-binding protein MsbA [K11085; EC 7.5.2.6]
* HZT40_16110: ABC transporter ATP-binding protein/permease [K24821]
* HZT40_02410: type I secretion system permease/ATPase [K12536]
* HZT40_09975: ATP-binding cassette domain-containing protein [K12536]
* cydD (HZT40_08235): thiol reductant ABC exporter subunit CydD [K16013]

The pathway described above: ABC transporters - Candidatus Thiothrix singaporensis
KEGG pathway this02010
Class: Environmental Information Processing > Membrane transport
